Protein export - Thermodesulfovibrio yellowstonii
KEGG pathway tye03060
Organism: Thermodesulfovibrio yellowstonii (Prokaryotes > Bacteria > Nitrospirota > Thermodesulfovibrio)
Genes are placed on KEGG's reference pathway by orthology. The organism may not use every step.
Class: Genetic Information Processing > Folding, sorting and degradation

[Genes]
THEYE_A1427: preprotein translocase, SecY subunit [K03076]
secE (THEYE_A1353): preprotein translocase, SecE subunit [K03073]
THEYE_A1145: preprotein translocase, SecG subunit [K03075]
secD (THEYE_A0280): protein-export membrane protein SecD [K03072]
secF (THEYE_A0279): protein-export membrane protein SecF [K03074]
yajC (THEYE_A0281): preprotein translocase, YajC subunit [K03210]
THEYE_A1224: inner membrane protein OxaA [K03217]
secA (THEYE_A1021): preprotein translocase, SecA subunit [K03070; EC 7.4.2.8]
ffh (THEYE_A1924): signal recognition particle protein [K03106; EC 3.6.5.4]
srpB (THEYE_A1067): Bacterial signal recognition particle RNA [K01983]
ftsY (THEYE_A1839): signal recognition particle-docking protein FtsY [K03110]
THEYE_A1813: conserved domain protein [K03116]
THEYE_A0340: conserved domain protein [K03116]
tatB (THEYE_A0900): twin arginine-targeting protein translocase TatB [K03117]
tatC (THEYE_A0901): twin arginine-targeting protein translocase TatC [K03118]
lepB (THEYE_A0098): signal peptidase I [K03100; EC 3.4.21.89]
lspA (THEYE_A0655): signal peptidase II [K03101; EC 3.4.23.36]
